Purine salvage in Bizionia M204

Genome GCF_023205095.1 (Bacteroidota); 3 of 5 orthologous groups present.

- DeoD, Purine-nucleoside phosphorylase (COG0813; EC 2.4.2.1): GMA17_RS02565 (WP_248398823.1, 232 aa)
- XapA, Purine nucleoside phosphorylase (COG0005; EC 2.4.2.1): GMA17_RS10715 (WP_248395921.1, 270 aa)
- HptA, Hypoxanthine-guanine phosphoribosyltransferase (COG0634; EC 2.4.2.8): GMA17_RS09690 (WP_248395476.1, 369 aa)
Not found in this genome: Apt (COG0503), Hpt1 (COG2236)
